Carbohydrate-active enzymes of one genome, by CAZy family (locus or protein name [GenBank protein]).
Glycoside Hydrolases (GH) in 24 proteins; GlycosylTransferases (GT) in 34 proteins; Polysaccharide Lyases (PL) in 2 proteins; Carbohydrate Esterases (CE) in 3 proteins; Carbohydrate-Binding Modules (CBM) in 8 proteins

GH1 (2): BQ8897_BM110_00921 [SIW57356.1]; BQ8897_BM110_01191 [SIW57633.1]
GH2 (1): BQ8897_BM110_00827 [SIW57260.1]
GH3 (1): BQ8897_BM110_00834 [SIW57267.1]
GH13 (3): BQ8897_BM110_00837 [SIW57270.1]; BQ8897_BM110_00309 [SIW56754.1]; BQ8897_BM110_01955 [SIW58415.1]
GH23 (2): BQ8897_BM110_01160 [SIW57602.1]; BQ8897_BM110_00339 [SIW56784.1]
GH25 (3): BQ8897_BM110_01774 [SIW58229.1]; BQ8897_BM110_00885 [SIW57319.1]; BQ8897_BM110_00201 [SIW56649.1]
GH32 (1): BQ8897_BM110_01720 [SIW58169.1]
GH33 (1): BQ8897_BM110_01966 [SIW58426.1]
GH73 (3): BQ8897_BM110_00194 [SIW56642.1]; BQ8897_BM110_01943 [SIW58403.1]; BQ8897_BM110_00207 [SIW56655.1]
GH77 (1): BQ8897_BM110_01489 [SIW57935.1]
GH88 (1): BQ8897_BM110_01933 [SIW58393.1]
GHnc (2): BQ8897_BM110_02217 [SIW58686.1]; BQ8897_BM110_01781 [SIW58237.1]
GT1 (3): BQ8897_BM110_00799 [SIW57231.1]; BQ8897_BM110_01259 (fragment) [SIW57701.1]; BQ8897_BM110_01258 [SIW57699.1]
GT2 (10): BQ8897_BM110_01464 [SIW57909.1]; BQ8897_BM110_01580 (fragment) [SIW58027.1]; BQ8897_BM110_01256 [SIW57697.1]; BQ8897_BM110_01463 [SIW57908.1]; BQ8897_BM110_01460 [SIW57905.1]; BQ8897_BM110_01471 [SIW57917.1]; BQ8897_BM110_01255 [SIW57696.1]; BQ8897_BM110_00551 [SIW56975.1]; BQ8897_BM110_01470 [SIW57915.1]; BQ8897_BM110_01516 [SIW57963.1]
GT4 (5): BQ8897_BM110_01416 [SIW57860.1]; BQ8897_BM110_00839 [SIW57272.1]; BQ8897_BM110_01472 [SIW57918.1]; BQ8897_BM110_00838 [SIW57271.1]; BQ8897_BM110_01459 [SIW57904.1]
GT5 (1): BQ8897_BM110_00984 [SIW57421.1]
GT8 (4): BQ8897_BM110_01415 [SIW57859.1]; BQ8897_BM110_02104 [SIW58569.1]; BQ8897_BM110_00941 [SIW57377.1]; BQ8897_BM110_02103 [SIW58568.1]
GT28 (1): BQ8897_BM110_00616 [SIW57042.1]
GT35 (1): BQ8897_BM110_01488 [SIW57934.1]
GT51 (3): BQ8897_BM110_00276 [SIW56721.1]; BQ8897_BM110_00423 (Pbp1A) [SIW56855.1]; BQ8897_BM110_02108 [SIW58573.1]
GT100 (1): BQ8897_BM110_01254 [SIW57695.1]
GT101+GT2 (1): BQ8897_BM110_01412 [SIW57856.1]
GT113 (1): BQ8897_BM110_01413 [SIW57857.1]
GT119 (2): BQ8897_BM110_00890 [SIW57324.1]; BQ8897_BM110_00751 [SIW57183.1]
PL12 (1): BQ8897_BM110_01929 [SIW58389.1]
CE4 (1): BQ8897_BM110_00953 [SIW57389.1]
CE7 (1): BQ8897_BM110_00066 [SIW56528.1]
CE9 (1): BQ8897_BM110_00390 [SIW56822.1]
CBM41+CBM41+CBM48+GH13 (1): BQ8897_BM110_01307 [SIW57750.1]
CBM41+CBM48+GH13 (1): BQ8897_BM110_00979 [SIW57416.1]
CBM48+GH13 (1): BQ8897_BM110_00980 [SIW57417.1]
CBM50 (2): BQ8897_BM110_00057 [SIW56519.1]; BQ8897_BM110_02219 (fragment) [SIW58688.1]
CBM70+PL8 (1): BQ8897_BM110_01288 (HylB) [SIW57730.1]

This is Streptococcus agalactiae isolate BM110.